A KEGG organism pathway
Organism: Malassezia globosa (Eukaryotes > Fungi > Basidiomycetes > Malasseziomycetes)
Derived from the reference map by orthology, which does not show that the pathway is active here.

[Reactions]
  D-erythro-3-Methylmalate <=> 2-Oxobutanoate. 2-Oxobutanoate + CO2 + NADH + H+ <=> D-erythro-3-Methylmalate + NAD+ (R00994, EC 1.1.1.85). Catalysed by 3-isopropylmalate dehydrogenase: MGL_0905.
  Pyruvate => (S)-2-Acetolactate. (S)-2-Acetolactate + CO2 <=> 2 Pyruvate (R00226, EC 2.2.1.6). Catalysed by acetolactate synthase I/II/III large subunit: MGL_1375; acetolactate synthase I/III small subunit: MGL_0660.

[Compounds on the reference map, across all species]
Pyruvate; Acetyl-CoA; L-Glutamate; 2-Oxoglutarate; Acetate; Glyoxylate; Propanoyl-CoA; 2-Oxobutanoate; cis-Aconitate; Itaconate; Itaconyl-CoA; 4-Methylene-L-glutamate; (R)-Acetoin; (3S)-Citramalyl-CoA; 4-Methylene-L-glutamine; Mesaconate; 2-Methylmaleate; trans-Aconitate; (R)-2-Methylmalate; (S)-2-Methylmalate; 2-Hydroxyglutarate; Propanoyl phosphate; L-threo-3-Methylaspartate; (S)-2-Acetolactate; L-erythro-3-Methylmalyl-CoA; 2-Methylfumaryl-CoA; L-threo-3-Methylmalate; Methyloxaloacetate; D-threo-3-Methylmalate; D-erythro-3-Methylmalate; Parapyruvate; 4-Hydroxy-4-methylglutamate; 4-Methylene-2-oxoglutarate; 4-Methyl-L-glutamate; 2-Hydroxyparaconate

The pathway described above: C5-Branched dibasic acid metabolism - Malassezia globosa
KEGG pathway mgl00660
Class: Metabolism > Carbohydrate metabolism

[Related pathways]
  Glycolysis / Gluconeogenesis; Citrate cycle (TCA cycle); Alanine, aspartate and glutamate metabolism; Valine, leucine and isoleucine biosynthesis; Pyruvate metabolism; Propanoate metabolism; Nicotinate and nicotinamide metabolism
